Protein lipoylation via endogenous pathway in Haloarcula vallismortis ATCC 29715

Class: Protein modification. Proteins placed by automatic annotation (unreviewed entries).

Sub-pathway: protein N(6)-(lipoyl)lysine from octanoyl-[acyl-carrier-protein]
Step 2 of 2: lipoyl synthase (EC 2.8.1.8). Genes: lipA (C437_08107, M0JJX5)
  [[Fe-S] cluster scaffold protein carrying a second [4Fe-4S](2+) cluster] + N(6)-octanoyl-L-lysyl-[protein] + 2 oxidized [2Fe-2S]-[ferredoxin] + 2 S-adenosyl-L-methionine + 4 H(+) = [[Fe-S] cluster scaffold protein] + N(6)-[(R)-dihydrolipoyl]-L-lysyl-[protein] + 4 Fe(3+) + 2 hydrogen sulfide + 2 5'-deoxyadenosine + 2 L-methionine + 2 reduced [2Fe-2S]-[ferredoxin] [RHEA:16585]
